Fatty acid biosynthesis in Thermotomaculum hydrothermale

Class: Lipid metabolism. Proteins placed by automatic annotation (unreviewed entries).

Member: beta-ketoacyl-[acyl-carrier-protein] synthase III (EC 2.3.1.180). Genes: fabH (TTHT_1026, A0A7R6SYH4)
  malonyl-[ACP] + acetyl-CoA + H(+) = 3-oxobutanoyl-[ACP] + CO2 + CoA [RHEA:12080]
Member: 3-oxoacyl-[acyl-carrier-protein] reductase (EC 1.1.1.100). Genes: TTHT_2102 (A0A7R6SZ68)
  a (3R)-hydroxyacyl-[ACP] + NADP(+) = a 3-oxoacyl-[ACP] + NADPH + H(+) [RHEA:17397]
Member: beta-ketoacyl-[acyl-carrier-protein] synthase I (EC 2.3.1.41); beta-ketoacyl-[acyl-carrier-protein] synthase II (EC 2.3.1.179). Genes: fabF (TTHT_1353, A0A7R6SYR9)
  a fatty acyl-[ACP] + malonyl-[ACP] + H(+) = a 3-oxoacyl-[ACP] + holo-[ACP] + CO2 [RHEA:22836]
  (9Z)-hexadecenoyl-[ACP] + malonyl-[ACP] + H(+) = 3-oxo-(11Z)-octadecenoyl-[ACP] + holo-[ACP] + CO2 [RHEA:55040]
Other members. Genes: accB (TTHT_0236, A0A7R6SYH5), acpP (TTHT_1352, A0A7R6SZH9)
